# Arginine and proline metabolism - Novosphingobium aeonii I1
KEGG pathway naeo00330
Organism: Novosphingobium aeonii I1 (Prokaryotes > Bacteria > Alphaproteobacteria > Sphingomonadales)
Derived from the reference map by orthology, which does not show that the pathway is active here.
Only part of this genome's gene assignments is listed here.
Class: Metabolism > Amino acid metabolism

Proline degradation, proline => glutamate (module M00970, complete in this genome)
(1) L-Proline => (S)-1-Pyrroline-5-carboxylate. L-Proline + Quinone <=> (S)-1-Pyrroline-5-carboxylate + Hydroquinone (R01253, EC 1.5.5.2). Catalysed by RHH-type transcriptional regulator, proline utilization regulon repressor / proline dehydrogenase / delta 1-pyrroline-5-carboxylate dehydrogenase: putA (ACLIMP_06880).
(2) (S)-1-Pyrroline-5-carboxylate <=> L-Glutamate 5-semialdehyde. L-Glutamate 5-semialdehyde <=> (S)-1-Pyrroline-5-carboxylate + H2O (R03314). Non-enzymatic.
(3) L-Glutamate 5-semialdehyde => L-Glutamate. L-Glutamate 5-semialdehyde + NADP+ + H2O <=> L-Glutamate + NADPH + H+ (R13148, EC 1.2.1.88). Catalysed by RHH-type transcriptional regulator, proline utilization regulon repressor / proline dehydrogenase / delta 1-pyrroline-5-carboxylate dehydrogenase: putA.

Further reactions
- L-Glutamate 5-semialdehyde => L-Glutamate. L-Glutamate 5-semialdehyde + NAD+ + H2O <=> L-Glutamate + NADH + H+ (R00245, EC 1.2.1.88). Catalysed by RHH-type transcriptional regulator, proline utilization regulon repressor / proline dehydrogenase / delta 1-pyrroline-5-carboxylate dehydrogenase: putA.
- (S)-1-Pyrroline-5-carboxylate => L-Glutamate. (S)-1-Pyrroline-5-carboxylate + NAD+ + 2 H2O <=> L-Glutamate + NADH + H+ (R00707, EC 1.2.1.88). Catalysed by RHH-type transcriptional regulator, proline utilization regulon repressor / proline dehydrogenase / delta 1-pyrroline-5-carboxylate dehydrogenase: putA.
- L-4-Hydroxyglutamate semialdehyde => L-erythro-4-Hydroxyglutamate. L-erythro-4-Hydroxyglutamate + NADH + H+ <=> L-4-Hydroxyglutamate semialdehyde + NAD+ + H2O (R05051, EC 1.2.1.88). Catalysed by RHH-type transcriptional regulator, proline utilization regulon repressor / proline dehydrogenase / delta 1-pyrroline-5-carboxylate dehydrogenase: putA.
- L-1-Pyrroline-3-hydroxy-5-carboxylate => L-erythro-4-Hydroxyglutamate. L-1-Pyrroline-3-hydroxy-5-carboxylate + NAD+ + 2 H2O <=> L-erythro-4-Hydroxyglutamate + NADH + H+ (R04444, EC 1.2.1.88). Catalysed by RHH-type transcriptional regulator, proline utilization regulon repressor / proline dehydrogenase / delta 1-pyrroline-5-carboxylate dehydrogenase: putA.
- L-1-Pyrroline-3-hydroxy-5-carboxylate => L-erythro-4-Hydroxyglutamate. L-1-Pyrroline-3-hydroxy-5-carboxylate + NADP+ + 2 H2O <=> L-erythro-4-Hydroxyglutamate + NADPH + H+ (R04445, EC 1.2.1.88). Catalysed by RHH-type transcriptional regulator, proline utilization regulon repressor / proline dehydrogenase / delta 1-pyrroline-5-carboxylate dehydrogenase: putA.

Modules complete in this genome
- Proline degradation, proline => glutamate (M00970)
